Pathway: Two-component system - Fructilactobacillus lindneri
KEGG pathway lle02020
Organism: Fructilactobacillus lindneri (Prokaryotes > Bacteria > Bacilli > Fructilactobacillus)
The steps and any description are KEGG's general ones. This genome's genes are matched to them by orthology.
Class: Environmental Information Processing > Signal transduction

[Interactions and regulation (reference wiring, genes placed by orthology)]
  Key: -> activation, -| inhibition, => induced expression, =| repressed expression, --- binding, -+- dissociation, ..> indirect effect, -/- lost interaction, ... state change.
  AYR59_01435 [vicK] -> AYR59_01440 [vicR] (phosphorylation)

[Genes]
  AYR59_00655: hypothetical protein [K07658]
  AYR59_00650: phosphate ABC transporter substrate-binding protein [K02040]
  AYR59_01435: PAS domain-containing sensor histidine kinase [K07652; EC 2.7.13.3]
  AYR59_01440: DNA-binding response regulator [K07668]
  AYR59_01525: chromosomal replication initiation protein DnaA [K02313]
  AYR59_00060: hypothetical protein [K14205; EC 2.3.2.3]
  AYR59_01580: [citrate (pro-3S)-lyase] ligase [K01910; EC 6.2.1.22]
  AYR59_01585: citrate lyase ACP [K01646]
  AYR59_01590: citrate lyase subunit beta [K01644; EC 4.1.3.34]
  AYR59_01595: citrate lyase subunit alpha [K01643; EC 2.8.3.10]
  AYR59_01600: hypothetical protein [K05964; EC 2.7.7.61]
  AYR59_01575: malate dehydrogenase [K00027; EC 1.1.1.38]
  AYR59_07255: malate dehydrogenase [K00027; EC 1.1.1.38]
  AYR59_04845: citrate:sodium symporter [K11616]
  AYR59_07050: murein hydrolase regulator LrgA [K05338]
  AYR59_07055: antiholin LrgB [K05339]
  AYR59_00200: type I glutamate--ammonia ligase [K01915; EC 6.3.1.2]
  AYR59_01950: 3-ketoacyl-CoA thiolase [K00626; EC 2.3.1.9]
  AYR59_03390: glutaminase A [K01425; EC 3.5.1.2]
  AYR59_06730: cytochrome C oxidase assembly protein [K00426; EC 7.1.1.7]
  AYR59_00320: protein tyrosine phosphatase [K25307; EC 3.1.3.48]
